Organism: Microbacterium bovistercoris. Proteins placed by automatic annotation (unreviewed entries).

Sub-pathway: D-glyceraldehyde 3-phosphate and glycerone phosphate from D-glucose
Step 2 of 4: glucose-6-phosphate isomerase (EC 5.3.1.9). Genes: pgi (DY023_15080, A0A371NPX6)
  alpha-D-glucose 6-phosphate = beta-D-fructose 6-phosphate [RHEA:11816]
Step 3 of 4: 6-phosphofructokinase (EC 2.7.1.11). Genes: pfkA (DY023_07505, A0A371NUN1)
  beta-D-fructose 6-phosphate + ATP = beta-D-fructose 1,6-bisphosphate + ADP + H(+) [RHEA:16109]
Step 4 of 4: fructose-bisphosphate aldolase (EC 4.1.2.13). Genes: DY023_03455 (A0A371NXD7)
  beta-D-fructose 1,6-bisphosphate = D-glyceraldehyde 3-phosphate + dihydroxyacetone phosphate [RHEA:14729]

Sub-pathway: D-glyceraldehyde 3-phosphate from glycerone phosphate
Step 1 of 1: triose-phosphate isomerase (EC 5.3.1.1). Genes: tpiA (DY023_14120, A0A371NQW8)
  D-glyceraldehyde 3-phosphate = dihydroxyacetone phosphate [RHEA:18585]

Sub-pathway: pyruvate from D-glyceraldehyde 3-phosphate
Step 2 of 5: phosphoglycerate kinase (EC 2.7.2.3). Genes: pgk (DY023_14125, A0A371NQU8)
  (2R)-3-phosphoglycerate + ATP = (2R)-3-phospho-glyceroyl phosphate + ADP [RHEA:14801]
Step 3 of 5: phosphoglycerate mutase (2,3-diphosphoglycerate-dependent) (EC 5.4.2.11); phosphoglycerate mutase (2,3-diphosphoglycerate-independent) (EC 5.4.2.12). Genes: gpmA (DY023_08410, A0A371NUB0)
  (2R)-2-phosphoglycerate = (2R)-3-phosphoglycerate [RHEA:15901]
Step 4 of 5: phosphopyruvate hydratase (EC 4.2.1.11). Genes: eno (DY023_01380, A0A371NXT3)
  (2R)-2-phosphoglycerate = phosphoenolpyruvate + H2O [RHEA:10164]
Step 5 of 5: pyruvate kinase (EC 2.7.1.40). Genes: pyk (DY023_09650, A0A371NTK9)
  pyruvate + ATP = phosphoenolpyruvate + ADP + H(+) [RHEA:18157]

Pathway: glycolysis (carbohydrate degradation) in Microbacterium bovistercoris.
